Organism: Esox lucius. Proteins placed by automatic annotation (unreviewed entries).

Member. Genes: ENSELUG00000006294.3 (A0A3P8ZKQ7), ENSELUG00000020402.3 (A0A6Q2X4A1)
  1D-myo-inositol 3,4-bisphosphate + H2O = 1D-myo-inositol 3-phosphate + phosphate [RHEA:43388]
  1D-myo-inositol 1,3,4-trisphosphate + H2O = 1D-myo-inositol 1,3-bisphosphate + phosphate [RHEA:43392]
Member. Genes: ENSELUG00000006294.3 (A0A3P8XPQ6), ENSELUG00000020402.3 (A0A3P8YYK9)
  1D-myo-inositol 1,3,4-trisphosphate + H2O = 1D-myo-inositol 1,3-bisphosphate + phosphate [RHEA:43392]
  1D-myo-inositol 3,4-bisphosphate + H2O = 1D-myo-inositol 3-phosphate + phosphate [RHEA:43388]
Other members. Genes: INPP4B (A0A3P8YE11), ENSELUG00000006294.3 (A0A6Q2X0Q0)

Pathway: phosphatidylinositol signaling pathway (signal transduction) in Esox lucius.
